MapMan bin: Protein homeostasis > autophagy > initiation complex > kinase component ATG1
Species: Petunia axillaris
Database: MapMan bin assignment (PLAZA 5.0)
Identifier: 19.3.1.1
Parent bin: Protein homeostasis > autophagy > initiation complex

Genes assigned to this bin (3):
- Peaxi162Scf00318g00323
- Peaxi162Scf00896g00114
- Peaxi162Scf00094g00112
